EMBL GEMs Asticcacaulis taihuensis CGMCC 1 3431: Glycine, serine, alanine, and threonine metabolism
Organism: Asticcacaulis taihuensis CGMCC 1 3431
4 reactions and 4 genes.
The model file names no subsystems; reactions are grouped by the subsystem or pathway that their identifiers have in BiGG, VMH, KEGG or MetaCyc, so a group may be only a fragment of its pathway.

reaction | equation | compartment | EC | gene rule | PMID
Glycine C acetyltransferase  irreversible | L-2-Amino-3-oxobutanoate + Coenzyme A -> Acetyl-CoA + Glycine | cytosol | 2.3.1.37 | WP_090644608.1 | -
HSDx | L-Homoserine + Nicotinamide adenine dinucleotide <-> L-Aspartate 4-semialdehyde + H+ + Nicotinamide adenine dinucleotide - reduced | cytosol | 1.1.1.3 | WP_090650491.1 | -
L-allo-Threonine Aldolase | L-Allo-threonine -> Acetaldehyde + Glycine | cytosol | 4.1.2.5 | WP_090643351.1 or WP_090650821.1 | -
Threonine aldolase | L-Threonine -> Acetaldehyde + Glycine | cytosol | 4.1.2.5 | WP_090643351.1 or WP_090650821.1 | -